Organism: Rhinopomastus cyanomelas. Proteins placed by automatic annotation (unreviewed entries).

Member: sphingomyelin phosphodiesterase (EC 3.1.4.12). Genes: Smpd3 (RHICYA_R13043, A0A7L1N9Y5)
  a sphingomyelin + H2O = phosphocholine + an N-acylsphing-4-enine + H(+) [RHEA:19253]
  an N-(acyl)-sphingosylphosphocholine + H2O = an N-acyl-sphingoid base + phosphocholine + H(+) [RHEA:45300]
  1-hexadecanoyl-sn-glycero-3-phosphocholine + H2O = 1-hexadecanoyl-sn-glycerol + phosphocholine + H(+) [RHEA:41119]
  1-O-octadecyl-sn-glycero-3-phosphocholine + H2O = 1-O-octadecyl-sn-glycerol + phosphocholine + H(+) [RHEA:39923]
  a sphingosylphosphocholine + H2O = a sphingoid base + phosphocholine + H(+) [RHEA:45296]
  N-(hexadecanoyl)-sphing-4-enine-1-phosphocholine + H2O = N-hexadecanoylsphing-4-enine + phosphocholine + H(+) [RHEA:45644]
  N-(15Z-tetracosenoyl)sphing-4-enine-1-phosphocholine + H2O = N-(15Z-tetracosenoyl)-sphing-4-enine + phosphocholine + H(+) [RHEA:45320]
  N-(tetracosanoyl)-sphing-4-enine-1-phosphocholine + H2O = N-tetracosanoyl-sphing-4-enine + phosphocholine + H(+) [RHEA:45324]
Member: ceramidase (EC 3.5.1.23). Genes: Acer3 (RHICYA_R03499, A0A7L1N1H6), Acer2 (RHICYA_R14728, A0A7L1N1Q1), Acer1 (RHICYA_R14085, A0A7L1NSE2)
  an N-acylsphing-4-enine + H2O = sphing-4-enine + a fatty acid [RHEA:20856]
  N-(9Z-octadecenoyl)-sphing-4-enine + H2O = sphing-4-enine + (9Z)-octadecenoate [RHEA:41299]
  an N-acylsphinganine + H2O = sphinganine + a fatty acid [RHEA:33551]
Member. Genes: Cers5 (RHICYA_R03424, A0A7L1MX03), Cers6 (RHICYA_R08925, A0A7L1MYQ5), Cers1 (RHICYA_R11228, A0A7L1MYQ8), Cers2 (RHICYA_R09421, A0A7L1N5Y1), Cers3 (RHICYA_R01725, A0A7L1NXP9)
  sphinganine + octadecanoyl-CoA = N-(octadecanoyl)-sphinganine + CoA + H(+) [RHEA:36547]
Member. Genes: Ugcg (RHICYA_R04411, A0A7L1NM83)
  N-(9Z-octadecenoyl)-sphing-4-enine + UDP-alpha-D-xylose = beta-D-xylosyl-(1<->1')-N-(9Z-octadecenoyl)-sphing-4-enine + UDP + H(+) [RHEA:70247]
  UDP-alpha-D-xylose + an N-acylsphing-4-enine = a beta-D-xylosyl-(1<->1')-N-acylsphing-4-enine + UDP + H(+) [RHEA:70243]
Other members. Genes: Sptssb_0 (RHICYA_R01787, A0A7L1NPC1), Sptssb_1 (RHICYA_R13978, A0A7L1NR17), Sptssa (RHICYA_R05591, A0A7L1NSU0)

Pathway: sphingolipid metabolism (lipid metabolism) in Rhinopomastus cyanomelas.
